AGORA2 Neisseria flavescens NRL30031 H210: Vitamin B2 metabolism
Organism: Neisseria flavescens NRL30031 H210
11 reactions and 11 genes.
Reactions are grouped by the subsystem they have in other AGORA2 strains.

reaction | equation | compartment | EC | gene rule | PMID
DB4PS: 3,4-Dihydroxy-2-butanone-4-phosphate synthase | D-ribulose 5-phosphate(2-) => 3,4-dihydroxy-2-butanone 4-phosphate + Formate + H+ | cytoplasm | 4.1.99.12 | 546264.5.1536_6.peg | -
RBFSa: riboflavin synthase | 4-(1-D-Ribitylamino)-5-aminouracil + 3,4-dihydroxy-2-butanone 4-phosphate => 6,7-Dimethyl-8-(1-D-ribityl)lumazine + 2 H2O + phosphate | cytoplasm | 2.5.1.9 | 546264.5.348_8.peg | -
RBFSb: riboflavin synthase | 2 6,7-Dimethyl-8-(1-D-ribityl)lumazine => 4-(1-D-Ribitylamino)-5-aminouracil + Riboflavin | cytoplasm | 2.5.1.9 | 546264.5.139_10.peg | -
RBFK: Riboflavin Kinase | ATP + Riboflavin => ADP + FMN + H+ | cytoplasm | 2.7.1.26 | 546264.5.591_17_19.peg | -
FMNAT: FMN Adenylyltransferase | ATP + FMN + H+ => FAD + Diphosphate | cytoplasm | 2.7.7.2 | 546264.5.591_17_19.peg | -
DHPPDA2: diaminohydroxyphosphoribosylaminopryrimidine deaminase (25drapp) | 2,5-Diamino-6-(ribosylamino)-4-(3H)-pyrimidinone 5-phosphate + H2O + H+ => 5-Amino-6-(5-phosphoribosylamino)uracil + Ammonium | cytoplasm | 3.5.4.26 | 546264.5.1997_2_5.peg | -
APRAUR: 5-amino-6-(5-phosphoribosylamino)uracil reductase | 5-Amino-6-(5-phosphoribosylamino)uracil + H+ + NADPH => 5-Amino-6-(5-phosphoribitylamino)uracil + NADP+ | cytoplasm | 1.1.1.193 | 546264.5.1997_2_5.peg | -
PMDPHT: pyrimidine phosphatase | 5-Amino-6-(5-phosphoribitylamino)uracil + H2O => 4-(1-D-Ribitylamino)-5-aminouracil + phosphate | cytoplasm | 3.1.3.- | - | -
GTPCII: GTP cyclohydrolase II | GTP + 3 H2O => 2,5-Diamino-6-hydroxy-4-(5-phosphoribosylamino)-pyrimidine + Formate + 2 H+ + Diphosphate | cytoplasm | 3.5.4.25 | 546264.5."1153.peg or 546264.5.1536_6".peg | -
DHPPDA: diaminohydroxyphosphoribosylaminopyrimidine deaminase | 2,5-Diamino-6-hydroxy-4-(5-phosphoribosylamino)-pyrimidine + H2O + H+ => 5-Amino-6-(5-phosphoribosylamino)uracil + Ammonium | cytoplasm | 3.5.4.26 | NEIFLAOT_RS09805 and NEIFLAOT_RS09805 | -
GTPDPK: GTP diphosphokinase | ATP + GTP => AMP + Guanosine 3-diphosphate 5-triphosphate + H+ | cytoplasm | 2.7.6.5 | NEIFLAOT_RS04650 or NEIFLAOT_RS09875 or WP_003680242.1 | -

Genes: 546264.5.1997_2_5.peg, 546264.5.1536_6.peg, NEIFLAOT_RS09805, 546264.5.591_17_19.peg, 546264.5."1153.peg, 546264.5.1536_6".peg, NEIFLAOT_RS04650, NEIFLAOT_RS09875, WP_003680242.1, 546264.5.348_8.peg, 546264.5.139_10.peg